D-tagatose 6-phosphate degradation in Chloroflexus aggregans DSM 9485

Class: Carbohydrate metabolism. Proteins placed by automatic annotation (unreviewed entries).

Sub-pathway: D-glyceraldehyde 3-phosphate and glycerone phosphate from D-tagatose 6-phosphate
Step 2 of 2: tagatose-bisphosphate aldolase (EC 4.1.2.40). Genes: Cagg_3347 (B8G8D7)
  D-tagatofuranose 1,6-bisphosphate = D-glyceraldehyde 3-phosphate + dihydroxyacetone phosphate [RHEA:22948]
